Glycine biosynthesis in Arcanobacterium phocae

Class: Amino-acid biosynthesis. Proteins placed by automatic annotation (unreviewed entries).

Sub-pathway: glycine from L-serine
Step 1 of 1: glycine hydroxymethyltransferase (EC 2.1.2.1). Genes: glyA (SAMN04489737_0962, A0A1H2LF71)
  (6R)-5,10-methylene-5,6,7,8-tetrahydrofolate + glycine + H2O = (6S)-5,6,7,8-tetrahydrofolate + L-serine [RHEA:15481]
